# beta-Alanine metabolism - Bythopirellula goksoeyrii
KEGG pathway bgok00410
Organism: Bythopirellula goksoeyrii (Prokaryotes > Bacteria > Planctomycetota > Bythopirellula)
Derived from the reference map by orthology, which does not show that the pathway is active here.
Class: Metabolism > Metabolism of other amino acids

Pyrimidine degradation, uracil => beta-alanine, thymine => 3-aminoisobutanoate (module M00046, partly present):
(1) Uracil <=> 5,6-Dihydrouracil. 5,6-Dihydrouracil + NAD+ <=> Uracil + NADH + H+ (R00977, EC 1.3.1.1). Catalysed by dihydropyrimidine dehydrogenase (NAD+) subunit PreA: preA_2 (Pr1d_19080).
(2) 5,6-Dihydrouracil <=> 3-Ureidopropionate. 5,6-Dihydrouracil + H2O <=> 3-Ureidopropionate (R02269, EC 3.5.2.2). Catalysed by dihydropyrimidinase: Pr1d_19060.
(3) 3-Ureidopropionate <=> beta-Alanine. 3-Ureidopropionate + H2O <=> beta-Alanine + CO2 + Ammonia (R00905, EC 3.5.1.6). Catalysed by beta-ureidopropionase: Pr1d_23700.
(4) New starting compound: Thymine => (R)-5,6-Dihydrothymine. (R)-5,6-Dihydrothymine + NAD+ <=> Thymine + NADH + H+ (R11026, EC 1.3.1.1). Catalysed by dihydropyrimidine dehydrogenase (NAD+) subunit PreA: preA_2.
(5) (R)-5,6-Dihydrothymine => (R)-3-Ureidoisobutyrate. (R)-5,6-Dihydrothymine + H2O <=> (R)-3-Ureidoisobutyrate (R03055, EC 3.5.2.2). Catalysed by dihydropyrimidinase: Pr1d_19060.
(6) (R)-3-Ureidoisobutyrate => (R)-3-Amino-2-methylpropanoate. (R)-3-Ureidoisobutyrate + H2O <=> (R)-3-Amino-2-methylpropanoate + CO2 + Ammonia (R04666, EC 3.5.1.6). Catalysed by beta-ureidopropionase: Pr1d_23700.

Further reactions:
Propanoyl-CoA <=> Propenoyl-CoA. Electron-transferring flavoprotein + Propanoyl-CoA <=> Reduced electron-transferring flavoprotein + Propenoyl-CoA (R04432, EC 1.3.8.1). Catalysed by butyryl-CoA dehydrogenase: mmgC (Pr1d_22560).
Propenoyl-CoA <=> 3-Hydroxypropionyl-CoA. 3-Hydroxypropionyl-CoA <=> Propenoyl-CoA + H2O (R03045, EC 4.2.1.17). Catalysed by 3-hydroxyacyl-CoA dehydrogenase / enoyl-CoA hydratase / 3-hydroxybutyryl-CoA epimerase / enoyl-CoA isomerase: fadB (Pr1d_52550).
3-Oxopropanoate => Acetyl-CoA. 3-Oxopropanoate + CoA + NAD+ <=> Acetyl-CoA + CO2 + NADH + H+ (R00705, EC 1.2.1.18, 1.2.1.27). Catalysed by malonate-semialdehyde dehydrogenase (acetylating) / methylmalonate-semialdehyde dehydrogenase: mmsA (Pr1d_23710).
3-Oxopropanoate => Acetyl-CoA. 3-Oxopropanoate + CoA + NADP+ <=> Acetyl-CoA + CO2 + NADPH + H+ (R00706, EC 1.2.1.18). Catalysed by malonate-semialdehyde dehydrogenase (acetylating) / methylmalonate-semialdehyde dehydrogenase: mmsA.
beta-Alanine <=> 3-Oxopropanoate. beta-Alanine + 2-Oxoglutarate <=> 3-Oxopropanoate + L-Glutamate (R00908, EC 2.6.1.19). Catalysed by 4-aminobutyrate aminotransferase: davT (Pr1d_07040), dgdA (Pr1d_23670).
beta-Alanine => Pantothenate. ATP + (R)-Pantoate + beta-Alanine <=> AMP + Diphosphate + Pantothenate (R02473, EC 6.3.2.1). Catalysed by pantoate--beta-alanine ligase: panC (Pr1d_05740).
3-Aminopropanal => beta-Alanine. 3-Aminopropanal + NAD+ + H2O <=> beta-Alanine + NADH + H+ (R00904, EC 1.2.1.3). Catalysed by aldehyde dehydrogenase (NAD+): betB (Pr1d_26660), aldA (Pr1d_07180).
4-Aminobutyraldehyde => 4-Aminobutanoate. 4-Aminobutyraldehyde + NAD+ + H2O <=> 4-Aminobutanoate + NADH + H+ (R02549, EC 1.2.1.3). Catalysed by aldehyde dehydrogenase (NAD+): betB, aldA.
